# D-Amino acid metabolism - Streptomyces drozdowiczii
KEGG pathway sdrz00470
Organism: Streptomyces drozdowiczii (Prokaryotes > Bacteria > Actinomycetota > Streptomyces)
Genes are placed on KEGG's reference pathway by orthology. The organism may not use every step.
Class: Metabolism > Metabolism of other amino acids

Reactions
- cis-4-Hydroxy-D-proline => 1-Pyrroline-4-hydroxy-2-carboxylate. cis-4-Hydroxy-D-proline + Oxygen <=> 1-Pyrroline-4-hydroxy-2-carboxylate + Hydrogen peroxide (R04221, EC 1.4.3.3). Catalysed by D-amino-acid oxidase: NEH16_03465.
- D-Arginine => D-Ornithine. D-Arginine + H2O <=> D-Ornithine + Urea (R02458, EC 3.5.3.10). Catalysed by guanidinobutyrase / D-arginase: speB (NEH16_20860).
- D-Ornithine => 5-Amino-2-oxopentanoic acid. D-Ornithine + H2O + Oxygen <=> 5-Amino-2-oxopentanoic acid + Ammonia + Hydrogen peroxide (R02457, EC 1.4.3.3). Catalysed by D-amino-acid oxidase: NEH16_03465.
- D-Arginine => 5-Guanidino-2-oxopentanoate. D-Arginine + H2O + Oxygen <=> 5-Guanidino-2-oxopentanoate + Ammonia + Hydrogen peroxide (R02923, EC 1.4.3.3). Catalysed by D-amino-acid oxidase: NEH16_03465.
- L-Aspartate <=> D-Aspartate (R00491, EC 5.1.1.13). Catalysed by aspartate racemase: NEH16_05975.
- D-Glutamine => D-Glutamate. D-Glutamine + H2O <=> D-Glutamate + Ammonia (R01579, EC 3.5.1.2). Catalysed by phosphoribosylformylglycinamidine synthase subunit PurQ / glutaminase: purQ (NEH16_15095).
- D-Glutamate => UDP-N-acetylmuramoyl-L-alanyl-D-glutamate. ATP + UDP-N-acetylmuramoyl-L-alanine + D-Glutamate <=> ADP + Orthophosphate + UDP-N-acetylmuramoyl-L-alanyl-D-glutamate (R02783, EC 6.3.2.9). Catalysed by UDP-N-acetylmuramoylalanine--D-glutamate ligase: murD (NEH16_23700).
- L-Glutamate <=> D-Glutamate (R00260, EC 5.1.1.3). Catalysed by glutamate racemase: NEH16_28705.
- D-Proline => 1-Pyrroline-2-carboxylate. D-Proline + Oxygen <=> 1-Pyrroline-2-carboxylate + Hydrogen peroxide (R02894, EC 1.4.3.3). Catalysed by D-amino-acid oxidase: NEH16_03465.
- LL-2,6-Diaminoheptanedioate <=> meso-2,6-Diaminoheptanedioate (R02735, EC 5.1.1.7). Catalysed by diaminopimelate epimerase: dapF (NEH16_07510).
- meso-2,6-Diaminoheptanedioate => L-Lysine. meso-2,6-Diaminoheptanedioate <=> L-Lysine + CO2 (R00451, EC 4.1.1.20). Catalysed by diaminopimelate decarboxylase: NEH16_02775, lysA (NEH16_09695), NEH16_28030.
